Organism: Salvia bowleyana
Source: MapMan bin assignment (PLAZA 5.0)

Component (1):
SalBow6G4358

Component (3):
SalBow2G2552, SalBow5G1668, SalBow5G5743

MapMan bin: Protein homeostasis > ubiquitin-proteasome system > ubiquitin-fold protein conjugation > ubiquitin conjugation (ubiquitylation) > polyubiquitination > Ubc13-Uev1 conjugating E2 complex
Identifier: 19.2.2.1.5.1
Parent bin: Protein homeostasis > ubiquitin-proteasome system > ubiquitin-fold protein conjugation > ubiquitin conjugation (ubiquitylation) > polyubiquitination
Child terms with annotated genes: Protein homeostasis > ubiquitin-proteasome system > ubiquitin-fold protein conjugation > ubiquitin conjugation (ubiquitylation) > polyubiquitination > Ubc13-Uev1 conjugating E2 complex > component Ubc13 (1); Protein homeostasis > ubiquitin-proteasome system > ubiquitin-fold protein conjugation > ubiquitin conjugation (ubiquitylation) > polyubiquitination > Ubc13-Uev1 conjugating E2 complex > component Uev1 (3)
